Pathway: Nitrotoluene degradation - Phenylobacterium sp. NIBR 498073
KEGG pathway phey00633
Organism: Phenylobacterium sp. NIBR 498073 (Prokaryotes > Bacteria > Alphaproteobacteria > Phenylobacterium)
Genes are placed on KEGG's reference pathway by orthology. The organism may not use every step.
Only part of this genome's gene assignments is listed here.
Class: Metabolism > Xenobiotics biodegradation and metabolism

[Reactions]
- Trinitrotoluene => 4-Hydroxylamino-2,6-dinitrotoluene. Trinitrotoluene + 2 NADPH + 2 H+ <=> 4-Hydroxylamino-2,6-dinitrotoluene + 2 NADP+ + H2O (R08014, EC 1.-.-.-). Catalysed by N-ethylmaleimide reductase: O4N75_08930.
- Trinitrotoluene => 4-Hydroxylamino-2,6-dinitrotoluene. Trinitrotoluene + 2 NADH + 2 H+ <=> 4-Hydroxylamino-2,6-dinitrotoluene + 2 NAD+ + H2O (R08017, EC 1.-.-.-). Catalysed by N-ethylmaleimide reductase: O4N75_08930.
- Trinitrotoluene => 2-Hydroxylamino-4,6-dinitrotoluene. Trinitrotoluene + 2 NADH + 2 H+ <=> 2-Hydroxylamino-4,6-dinitrotoluene + 2 NAD+ + H2O (R08042, EC 1.-.-.-). Catalysed by N-ethylmaleimide reductase: O4N75_08930.
